Riboflavin biosynthesis in Psychrobacter frigidicola

Class: Cofactor biosynthesis. Proteins placed by automatic annotation (unreviewed entries).

Sub-pathway: 2-hydroxy-3-oxobutyl phosphate from D-ribulose 5-phosphate
Step 1 of 1: 3,4-dihydroxy-2-butanone-4-phosphate synthase (EC 4.1.99.12). Genes: ribB (ES754_07480, A0A5C7A0E5)
  D-ribulose 5-phosphate = (2S)-2-hydroxy-3-oxobutyl phosphate + formate + H(+) [RHEA:18457]

Sub-pathway: 5-amino-6-(D-ribitylamino)uracil from GTP
Step 1 of 4: GTP cyclohydrolase II (EC 3.5.4.25). Genes: ribA (ES754_08235, A0A5C7A0R5)
  GTP + 4 H2O = 2,5-diamino-6-hydroxy-4-(5-phosphoribosylamino)-pyrimidine + formate + 2 phosphate + 3 H(+) [RHEA:23704]
Step 2 of 4: diaminohydroxyphosphoribosylaminopyrimidine deaminase (EC 3.5.4.26); 5-amino-6-(5-phosphoribosylamino)uracil reductase (EC 1.1.1.193). Genes: ribD (ES754_06870, A0A5C7A7P3)
  2,5-diamino-6-hydroxy-4-(5-phosphoribosylamino)-pyrimidine + H2O + H(+) = 5-amino-6-(5-phospho-D-ribosylamino)uracil + NH4(+) [RHEA:21868]
  5-amino-6-(5-phospho-D-ribitylamino)uracil + NADP(+) = 5-amino-6-(5-phospho-D-ribosylamino)uracil + NADPH + H(+) [RHEA:17845]

Sub-pathway: riboflavin from 2-hydroxy-3-oxobutyl phosphate and 5-amino-6-(D-ribitylamino)uracil
Step 1 of 2: 6,7-dimethyl-8-ribityllumazine synthase (EC 2.5.1.78). Genes: ribE (ES754_11535, A0A5C7A1C9)
  (2S)-2-hydroxy-3-oxobutyl phosphate + 5-amino-6-(D-ribitylamino)uracil = 6,7-dimethyl-8-(1-D-ribityl)lumazine + phosphate + 2 H2O + H(+) [RHEA:26152]
